Pathway: Biosynthesis of unsaturated fatty acids - Acetobacter pomorum
KEGG pathway apom01040
Organism: Acetobacter pomorum (Prokaryotes > Bacteria > Alphaproteobacteria > Acetobacter)
Projected from a reference pathway through KEGG orthologs, so not all of it need apply to this organism.
Only part of this genome's gene assignments is listed here.
Class: Metabolism > Lipid metabolism

[Reactions]
- Palmitoyl-CoA => Hexadecanoic acid. Palmitoyl-CoA + H2O <=> CoA + Hexadecanoic acid (R01274, EC 3.1.2.2, 3.1.2.-). Catalysed by acyl-CoA thioesterase I: CPF11_08315.
